Lipoprotein biosynthesis (N-acyl transfer) in Pseudopedobacter saltans DSM 12145

Class: Protein modification. Proteins placed by automatic annotation (unreviewed entries).

Member: apolipoprotein N-acyltransferase (EC 2.3.1.269). Genes: lnt (Pedsa_2487, F0SEW6)
  N-terminal S-1,2-diacyl-sn-glyceryl-L-cysteinyl-[lipoprotein] + a glycerophospholipid = N-acyl-S-1,2-diacyl-sn-glyceryl-L-cysteinyl-[lipoprotein] + a 2-acyl-sn-glycero-3-phospholipid + H(+) [RHEA:48228]
